# Amino sugar and nucleotide sugar metabolism - Paracoccus yeei
KEGG pathway pye00520
Organism: Paracoccus yeei (Prokaryotes > Bacteria > Alphaproteobacteria > Paracoccus)
Derived from the reference map by orthology, which does not show that the pathway is active here.
Class: Metabolism > Glycan biosynthesis and metabolism

UDP-MurNAc biosynthesis, Fru-6P => UDP-MurNAc (module M00995, complete in this genome):
(1) D-Fructose 6-phosphate => D-Glucosamine 6-phosphate. L-Glutamine + D-Fructose 6-phosphate <=> L-Glutamate + D-Glucosamine 6-phosphate (R00768, EC 2.6.1.16). Catalysed by glutamine---fructose-6-phosphate transaminase (isomerizing): glmS (A6J80_14950).
(2) D-Glucosamine 6-phosphate <=> alpha-D-Glucosamine 1-phosphate. alpha-D-Glucosamine 1-phosphate <=> D-Glucosamine 6-phosphate (R02060, EC 5.4.2.10). Catalysed by phosphoglucosamine mutase: A6J80_13195.
(3) alpha-D-Glucosamine 1-phosphate => N-Acetyl-alpha-D-glucosamine 1-phosphate. Acetyl-CoA + alpha-D-Glucosamine 1-phosphate <=> CoA + N-Acetyl-alpha-D-glucosamine 1-phosphate (R05332, EC 2.3.1.157). Catalysed by bifunctional UDP-N-acetylglucosamine pyrophosphorylase / glucosamine-1-phosphate N-acetyltransferase: glmU (A6J80_14945).
(4) N-Acetyl-alpha-D-glucosamine 1-phosphate => UDP-N-acetyl-alpha-D-glucosamine. UTP + N-Acetyl-alpha-D-glucosamine 1-phosphate <=> Diphosphate + UDP-N-acetyl-alpha-D-glucosamine (R00416, EC 2.7.7.23). Catalysed by bifunctional UDP-N-acetylglucosamine pyrophosphorylase / glucosamine-1-phosphate N-acetyltransferase: glmU.
(5) UDP-N-acetyl-alpha-D-glucosamine => UDP-N-acetyl-3-(1-carboxyvinyl)-D-glucosamine. Phosphoenolpyruvate + UDP-N-acetyl-alpha-D-glucosamine <=> UDP-N-acetyl-3-(1-carboxyvinyl)-D-glucosamine + Orthophosphate (R00660, EC 2.5.1.7). Catalysed by UDP-N-acetylglucosamine 1-carboxyvinyltransferase: murA (A6J80_12855).
(6) UDP-N-acetyl-3-(1-carboxyvinyl)-D-glucosamine => UDP-N-acetylmuramate. UDP-N-acetylmuramate + NAD+ <=> UDP-N-acetyl-3-(1-carboxyvinyl)-D-glucosamine + NADH + H+ (R03191, EC 1.3.1.98). Catalysed by UDP-N-acetylmuramate dehydrogenase: A6J80_04595. Alternatively: UDP-N-acetylmuramate + NADP+ <=> UDP-N-acetyl-3-(1-carboxyvinyl)-D-glucosamine + NADPH + H+ (R03192, EC 1.3.1.98). Catalysed by UDP-N-acetylmuramate dehydrogenase: A6J80_04595.

UDP-Glc biosynthesis, Glc => UDP-Glc (module M00549, complete in this genome):
(1) alpha-D-Glucose => alpha-D-Glucose 6-phosphate. ATP + alpha-D-Glucose <=> ADP + alpha-D-Glucose 6-phosphate (R01786, EC 2.7.1.2). Catalysed by glucokinase: A6J80_10365.
(2) alpha-D-Glucose 6-phosphate <=> D-Glucose 1-phosphate. D-Glucose 1-phosphate <=> alpha-D-Glucose 6-phosphate (R00959, EC 5.4.2.2). Catalysed by phosphoglucomutase: A6J80_10480.
(3) D-Glucose 1-phosphate <=> UDP-glucose. UTP + D-Glucose 1-phosphate <=> Diphosphate + UDP-glucose (R00289, EC 2.7.7.9). Catalysed by UTP--glucose-1-phosphate uridylyltransferase: A6J80_12080.

GDP-Man biosynthesis, Fru-6P => GDP-Man (module M01000, complete in this genome):
(1) D-Fructose 6-phosphate <=> D-Mannose 6-phosphate. D-Mannose 6-phosphate <=> D-Fructose 6-phosphate (R00772, EC 5.3.1.8). Catalysed by mannose-1-phosphate guanylyltransferase / mannose-6-phosphate isomerase: A6J80_03810.
(2) D-Mannose 6-phosphate <=> D-Mannose 1-phosphate (R01818, EC 5.4.2.8). Catalysed by phosphomannomutase: A6J80_07540.
(3) D-Mannose 1-phosphate <=> GDP-mannose. GTP + D-Mannose 1-phosphate <=> Diphosphate + GDP-mannose (R00885, EC 2.7.7.13). Catalysed by mannose-1-phosphate guanylyltransferase / mannose-6-phosphate isomerase: A6J80_03810.

UDP-Galf biosynthesis, UDP-Glc => UDP-Galf (module M01004, complete in this genome):
(1) UDP-glucose <=> UDP-alpha-D-galactose (R00291, EC 5.1.3.2). Catalysed by UDP-glucose 4-epimerase: galE (A6J80_12085).
(2) UDP-alpha-D-galactose <=> UDP-alpha-D-galactofuranose (R00505, EC 5.4.99.9). Catalysed by UDP-galactopyranose mutase: glf (A6J80_09225).

UDP-MurNAc biosynthesis, anhMurNAc => UDP-MurNAc (module M00996, partly present):
(1) 1,6-Anhydro-N-acetyl-beta-muramate => N-Acetylmuramic acid 6-phosphate. ATP + 1,6-Anhydro-N-acetyl-beta-muramate + H2O <=> ADP + N-Acetylmuramic acid 6-phosphate (R12755, EC 2.7.1.170). Catalysed by anhydro-N-acetylmuramic acid kinase: A6J80_06470.
(2) N-Acetylmuramic acid 6-phosphate => N-Acetylmuramate. Reaction R11785. No gene is listed for this step.
(3) N-Acetylmuramate => N-Acetylmuramic acid alpha-1-phosphate. N-Acetylmuramate + ATP <=> N-Acetylmuramic acid alpha-1-phosphate + ADP (R11024, EC 2.7.1.221). Catalysed by N-acetylmuramate 1-kinase: A6J80_09505.
(4) N-Acetylmuramic acid alpha-1-phosphate => UDP-N-acetylmuramate. N-Acetylmuramic acid alpha-1-phosphate + UTP <=> UDP-N-acetylmuramate + Diphosphate (R11025, EC 2.7.7.99). Catalysed by N-acetyl-alpha-D-muramate 1-phosphate uridylyltransferase: A6J80_09500.

UDP-Xyl/L-Ara biosynthesis, UDP-Glc => UDP-Xyl => UDP-L-Ala (module M00997, partly present):
(1) UDP-glucose => UDP-glucuronate. UDP-glucose + H2O + 2 NAD+ <=> UDP-glucuronate + 2 NADH + 2 H+ (R00286, EC 1.1.1.22). Catalysed by UDPglucose 6-dehydrogenase: A6J80_09970, A6J80_22615.
(2) UDP-glucuronate => UDP-D-xylose. UDP-glucuronate <=> UDP-D-xylose + CO2 (R01384, EC 4.1.1.35). Catalysed by UDP-glucuronate decarboxylase: A6J80_20420.
(3) UDP-D-xylose <=> UDP-L-arabinose. Reaction R01473. No gene is listed for this step.

Further reactions:
* N-Acetyl-D-glucosamine => N-Acetyl-D-glucosamine 6-phosphate. ATP + N-Acetyl-D-glucosamine <=> ADP + N-Acetyl-D-glucosamine 6-phosphate (R01201, EC 2.7.1.59). Catalysed by N-acetylglucosamine kinase: A6J80_00595.
* N-Acetyl-D-glucosamine 6-phosphate => D-Glucosamine 6-phosphate. N-Acetyl-D-glucosamine 6-phosphate + H2O <=> D-Glucosamine 6-phosphate + Acetate (R02059, EC 3.5.1.25). Catalysed by N-acetylglucosamine-6-phosphate deacetylase: A6J80_00600.
* N-Acetyl-D-glucosamine => N-Acetyl-alpha-D-glucosamine 1-phosphate. N-Acetyl-D-glucosamine + ATP <=> N-Acetyl-alpha-D-glucosamine 1-phosphate + ADP (R08968, EC 2.7.1.162, 2.7.1.-). Catalysed by N-acetylmuramate 1-kinase: A6J80_09505.
* Chitobiose => N-Acetyl-D-glucosamine. Chitobiose + H2O <=> 2 N-Acetyl-D-glucosamine (R00022, EC 3.2.1.52). Catalysed by beta-N-acetylhexosaminidase: A6J80_05445.
* alpha-D-Glucose 6-phosphate <=> beta-D-Fructose 6-phosphate (R02740, EC 5.3.1.9). Catalysed by glucose-6-phosphate isomerase: A6J80_12910.
* alpha-D-Glucose 6-phosphate <=> D-Fructose 6-phosphate (R13199, EC 5.3.1.9). Catalysed by glucose-6-phosphate isomerase: A6J80_12910.
* D-Glucose 1-phosphate <=> ADP-glucose. ATP + D-Glucose 1-phosphate <=> Diphosphate + ADP-glucose (R00948, EC 2.7.7.27). Catalysed by glucose-1-phosphate adenylyltransferase: A6J80_02280, glgC (A6J80_13450).
* D-Glucose 1-phosphate => dTDP-glucose. dTTP + D-Glucose 1-phosphate <=> Diphosphate + dTDP-glucose (R02328, EC 2.7.7.24). Catalysed by glucose-1-phosphate thymidylyltransferase: rfbA (A6J80_01300), rfbA (A6J80_22610).
* UDP-glucose => UDP-6-sulfoquinovose. UDP-glucose + Sulfite <=> UDP-6-sulfoquinovose + H2O (R05775, EC 3.13.1.1). Catalysed by UDP-sulfoquinovose synthase: A6J80_09570.
* UDP-L-arabinose <=> UDP-L-arabinofuranose (R09009, EC 5.4.99.9). Catalysed by UDP-galactopyranose mutase: glf.
* D-Mannose => D-Mannose 6-phosphate. Protein N(pi)-phospho-L-histidine + D-Mannose <=> Protein histidine + D-Mannose 6-phosphate (R02630, EC 2.7.1.191). Catalysed by mannose PTS system EIIA component: A6J80_04795.
* D-Fructose => D-Fructose 6-phosphate. ATP + D-Fructose <=> ADP + D-Fructose 6-phosphate (R00760, EC 2.7.1.4). Catalysed by fructokinase: A6J80_05095.

Compounds on the reference map, across all species:
UDP-glucose; D-Glucose; UDP-N-acetyl-alpha-D-glucosamine; UDP-alpha-D-galactose; D-Fructose 6-phosphate; D-Fructose; GDP-mannose; D-Glucose 1-phosphate; N-Acetyl-D-glucosamine; D-Mannose; UDP-glucuronate; D-Xylose; UDP-D-xylose; D-Glucuronate; UDP-N-acetyl-D-galactosamine; D-Arabinose; L-Arabinose; alpha-D-Glucose; D-Mannose 6-phosphate; GDP-L-fucose; D-Glucosamine; D-Galacturonate; D-Glucosamine 6-phosphate; N-Acetyl-D-glucosamine 6-phosphate; GDP-glucose; alpha-D-Galactose 1-phosphate; Chitin; ADP-glucose; CDP-glucose; UDP-D-galacturonate; D-Mannose 1-phosphate; N-Acetyl-D-mannosamine; alpha-D-Glucose 6-phosphate; Pectin; Chitosan; dTDP-glucose; UDP-L-arabinose; GDP-D-mannuronate; alpha-D-Galactose; L-Fucose; UDP-N-acetylmuramate; N-Acetyl-D-galactosamine; UDP-N-acetyl-D-mannosamine; UDP-apiose; Chitobiose; D-Galactosamine; GDP-L-galactose; 1,4-beta-D-Xylan; Arabinan; N-Acetylmuramate; L-Fucose 1-phosphate; UDP-alpha-D-galactofuranose; alpha-D-Xylose 1-phosphate; beta-L-Arabinose 1-phosphate; 1-Phospho-alpha-D-galacturonate; N-Acetyl-D-mannosamine 6-phosphate; N-Acetyl-alpha-D-glucosamine 1-phosphate; UDP-N-acetyl-3-(1-carboxyvinyl)-D-glucosamine; D-Glucuronate 1-phosphate; D-Glucosaminide; alpha-D-Glucosamine 1-phosphate; N-Acetyl-D-galactosamine 6-phosphate; D-Galactosamine 6-phosphate; UDP-6-sulfoquinovose; GDP-L-gulose; alpha-D-Arabinopyranose 1-phosphate; N-Acetylmuramic acid 6-phosphate; GDP-D-arabinopyranose; N-Acetyl-alpha-D-galactosamine 1-phosphate; UDP-L-arabinofuranose; 1,6-Anhydro-N-acetyl-beta-muramate; N-Acetylmuramic acid alpha-1-phosphate; alpha-D-Galactosamine 1-phosphate

Modules complete in this genome:
* UDP-Glc biosynthesis, Glc => UDP-Glc (M00549)
* UDP-GlcNAc biosynthesis, prokaryotes, Fru-6P => UDP-GlcNAc (M00909)
* UDP-MurNAc biosynthesis, Fru-6P => UDP-MurNAc (M00995)
* UDP-Galf biosynthesis, UDP-Glc => UDP-Galf (M01004)
* GDP-Man biosynthesis, Fru-6P => GDP-Man (M01000)

Related pathways:
* Glycolysis / Gluconeogenesis; Pentose and glucuronate interconversions; Fructose and mannose metabolism; Galactose metabolism; Ascorbate and aldarate metabolism; Starch and sucrose metabolism; Streptomycin biosynthesis; Polyketide sugar unit biosynthesis; Acarbose and validamycin biosynthesis; Lipopolysaccharide biosynthesis; Biosynthesis of various nucleotide sugars; Peptidoglycan biosynthesis
